Organism: Capsella grandiflora
Source: PlantRegMap
Method: promoter scan with the factor's binding motif, no further support

Genes with the motif in their promoter (328):
Cagra.0003s0006, Cagra.0050s0020, Cagra.0084s0089, Cagra.0090s0014, Cagra.0096s0036, Cagra.0096s0041, Cagra.0104s0022, Cagra.0104s0029, Cagra.0133s0126, Cagra.0147s0001, Cagra.0154s0021, Cagra.0154s0031, Cagra.0173s0006, Cagra.0202s0004, Cagra.0202s0045, Cagra.0228s0011, Cagra.0239s0020, Cagra.0248s0015, Cagra.0248s0125, Cagra.0255s0012, Cagra.0255s0013, Cagra.0265s0005, Cagra.0301s0075, Cagra.0338s0017, Cagra.0342s0044,
Cagra.0352s0009, Cagra.0352s0021, Cagra.0380s0084, Cagra.0430s0018, Cagra.0434s0004, Cagra.0445s0007, Cagra.0450s0018, Cagra.0483s0027, Cagra.0484s0001, Cagra.0495s0001, Cagra.0531s0006, Cagra.0531s0007, Cagra.0534s0030, Cagra.0534s0031, Cagra.0535s0005, Cagra.0537s0029, Cagra.0558s0005, Cagra.0562s0037, Cagra.0566s0009, Cagra.0568s0090, Cagra.0568s0103, Cagra.0568s0146, Cagra.0578s0007, Cagra.0578s0074, Cagra.0578s0077,
Cagra.0605s0017, Cagra.0605s0045, Cagra.0605s0058, Cagra.0605s0078, Cagra.0612s0034, Cagra.0629s0005, Cagra.0635s0036, Cagra.0664s0022, Cagra.0686s0058, Cagra.0686s0088, Cagra.0690s0032, Cagra.0690s0039, Cagra.0698s0021, Cagra.0698s0029, Cagra.0716s0044, Cagra.0751s0033, Cagra.0799s0068, Cagra.0805s0020, Cagra.0812s0030, Cagra.0821s0004, Cagra.0824s0028, Cagra.0824s0103, Cagra.0834s0054, Cagra.0853s0001, Cagra.0876s0042,
Cagra.0884s0013, Cagra.0897s0050, Cagra.0906s0013, Cagra.0906s0020, Cagra.0914s0001, Cagra.0922s0008, Cagra.0925s0002, Cagra.0925s0024, Cagra.0925s0025, Cagra.0925s0031, Cagra.0926s0048, Cagra.0926s0073, Cagra.0932s0003, Cagra.0932s0004, Cagra.0946s0008, Cagra.0946s0010, Cagra.0952s0006, Cagra.0964s0001, Cagra.0993s0037, Cagra.0993s0051, Cagra.0993s0099, Cagra.0998s0025, Cagra.0998s0026, Cagra.1004s0005, Cagra.1013s0033,
Cagra.10347s0001, Cagra.1036s0018, Cagra.10427s0012, Cagra.10427s0013, Cagra.10510s0008, Cagra.1111s0026, Cagra.1111s0028, Cagra.1138s0002, Cagra.11546s0005, Cagra.1189s0059, Cagra.11903s0001, Cagra.1194s0029, Cagra.1209s0013, Cagra.12114s0001, Cagra.1225s0078, Cagra.1225s0101, Cagra.1225s0102, Cagra.12428s0010, Cagra.12569s0001, Cagra.1261s0001, Cagra.1261s0013, Cagra.1264s0005, Cagra.12804s0006, Cagra.12963s0002, Cagra.12977s0001,
Cagra.13237s0001, Cagra.13389s0005, Cagra.13596s0008, Cagra.1361s0003, Cagra.1361s0047, Cagra.1364s0009, Cagra.1378s0004, Cagra.1390s0003, Cagra.13923s0004, Cagra.1398s0040, Cagra.1427s0010, Cagra.14982s0007, Cagra.15017s0005, Cagra.15150s0003, Cagra.15150s0004, Cagra.15171s0002, Cagra.1517s0023, Cagra.1517s0047, Cagra.15330s0002, Cagra.1533s0003, Cagra.1562s0029, Cagra.15822s0006, Cagra.1595s0028, Cagra.1619s0003, Cagra.1626s0015,
Cagra.1626s0016, Cagra.16484s0001, Cagra.1657s0003, Cagra.1659s0006, Cagra.16629s0001, Cagra.1670s0007, Cagra.1671s0051, Cagra.1671s0106, Cagra.1671s0139, Cagra.1671s0150, Cagra.1671s0151, Cagra.1671s0234, Cagra.1671s0358, Cagra.1696s0050, Cagra.1718s0014, Cagra.17208s0001, Cagra.1725s0009, Cagra.1725s0096, Cagra.1725s0130, Cagra.1725s0133, Cagra.17450s0001, Cagra.17555s0001, Cagra.1777s0027, Cagra.1787s0008, Cagra.1822s0011,
Cagra.1822s0013, Cagra.1822s0073, Cagra.1822s0074, Cagra.1838s0027, Cagra.1838s0028, Cagra.1838s0029, Cagra.1850s0015, Cagra.1884s0011, Cagra.1891s0003, Cagra.1891s0021, Cagra.1914s0008, Cagra.1914s0026, Cagra.1945s0004, Cagra.1945s0008, Cagra.1961s0048, Cagra.1961s0049, Cagra.1961s0054, Cagra.1961s0060, Cagra.1961s0096, Cagra.1968s0019, Cagra.1968s0020, Cagra.1968s0023, Cagra.1968s0074, Cagra.1968s0086, Cagra.1968s0101,
Cagra.2007s0006, Cagra.2007s0053, Cagra.20583s0001, Cagra.20753s0001, Cagra.2093s0001, Cagra.2098s0053, Cagra.2098s0055, Cagra.2108s0004, Cagra.21128s0001, Cagra.2117s0018, Cagra.2117s0026, Cagra.2129s0004, Cagra.21749s0001, Cagra.2175s0032, Cagra.2179s0013, Cagra.2231s0024, Cagra.2238s0003, Cagra.2238s0067, Cagra.2238s0068, Cagra.2346s0024, Cagra.2350s0038, Cagra.2350s0104, Cagra.2350s0106, Cagra.2374s0047, Cagra.2453s0003,
Cagra.2453s0015, Cagra.2460s0006, Cagra.24836s0001, Cagra.2515s0003, Cagra.2625s0011, Cagra.26484s0001, Cagra.2767s0002, Cagra.28253s0001, Cagra.28728s0001, Cagra.2882s0007, Cagra.2897s0011, Cagra.2897s0027, Cagra.30350s0001, Cagra.3126s0017, Cagra.3160s0003, Cagra.3217s0004, Cagra.3325s0009, Cagra.3356s0060, Cagra.3364s0007, Cagra.3373s0024, Cagra.3373s0042, Cagra.3388s0006, Cagra.3501s0112, Cagra.3501s0157, Cagra.3517s0042,
Cagra.3527s0046, Cagra.3652s0002, Cagra.3680s0001, Cagra.3696s0012, Cagra.3784s0001, Cagra.3790s0005, Cagra.3807s0059, Cagra.3976s0005, Cagra.4003s0036, Cagra.4082s0013, Cagra.4082s0018, Cagra.4137s0033, Cagra.4190s0011, Cagra.4195s0008, Cagra.4243s0021, Cagra.4247s0012, Cagra.4268s0007, Cagra.4290s0019, Cagra.4348s0010, Cagra.4395s0011, Cagra.4395s0013, Cagra.4395s0077, Cagra.4395s0170, Cagra.4395s0224, Cagra.4440s0004,
Cagra.4440s0005, Cagra.4622s0001, Cagra.4845s0006, Cagra.4894s0012, Cagra.4909s0050, Cagra.5105s0002, Cagra.5118s0042, Cagra.5211s0002, Cagra.5323s0004, Cagra.5323s0005, Cagra.5341s0005, Cagra.5346s0002, Cagra.5414s0058, Cagra.5458s0001, Cagra.5494s0016, Cagra.5494s0017, Cagra.5575s0003, Cagra.5647s0042, Cagra.5866s0001, Cagra.5954s0001, Cagra.5996s0002, Cagra.5996s0004, Cagra.6400s0002, Cagra.6594s0014, Cagra.6748s0006,
Cagra.6891s0001, Cagra.6942s0004, Cagra.6943s0023, Cagra.6999s0002, Cagra.7094s0015, Cagra.7167s0011, Cagra.7309s0002, Cagra.7393s0017, Cagra.7592s0001, Cagra.7937s0002, Cagra.8130s0001, Cagra.8153s0001, Cagra.8164s0003, Cagra.8372s0012, Cagra.8632s0011, Cagra.8807s0005, Cagra.8839s0001, Cagra.8839s0002, Cagra.9017s0004, Cagra.9017s0005, Cagra.9281s0001, Cagra.9559s0003, Cagra.9559s0004, Cagra.9601s0001, Cagra.9701s0002,
Cagra.9781s0002, Cagra.9785s0006, Cagra.9801s0022

Regulon: Cagra.5557s0006 targets
